Target: Lnx1
Organism: Mus musculus (translated from human by orthology)
Identifier: O70263
Protein name: E3 ubiquitin-protein ligase LNX

Regulation collected from pathway and interaction resources:
- Signalling regulators without a cited paper, each acts on Lnx1: Hspb8 [PhosphoPoint]
- Binding partners, no direction known: Aimp2 [HPRD, HuRI, IntAct, SPIKE; PMID 16189514, 25416956, 29892012, 32296183]; Akirin2 [HPRD, SPIKE; PMID 16189514, 16713569]; Aldoc [HuRI, IntAct; PMID 25416956, 32296183]; Apip [HPRD, HuRI, IntAct, SPIKE; PMID 16189514, 25416956, 29892012, 32296183, 17145710]; App [HINT, InnateDB; PMID 21244100, 21832049]; Atpaf2 [HINT, HuRI, IntAct; PMID 25910212, 25416956, 32296183]; Blvra [InnateDB, IntAct; PMID 25416956, 29892012, 31515488]; Ca8 [HINT, IntAct; PMID 25910212, 25416956]; Cby2 [HuRI, IntAct; PMID 27107012, 32296183]; Ccdc85b [HPRD, SPIKE; PMID 16189514]; Cda [HINT, HuRI, IntAct; PMID 25910212, 25416956, 32296183]; Cep72 [HPRD, HuRI, IntAct, SPIKE; PMID 16189514, 29892012, 31515488, 32296183, 17145710]; Clk2 [HuRI, IntAct; PMID 25416956, 29892012, 31515488, 32296183]; Coil [HPRD, Lit-BM-17, SPIKE; PMID 16713569]; Cutc [HPRD, SPIKE; PMID 16189514, 16713569]; Dctd [HPRD, SPIKE; PMID 16189514, 16713569]; Ddx17 [HPRD, HuRI, IntAct, SPIKE; PMID 16189514, 32296183, 16713569]; Dnpep [HuRI, IntAct; PMID 25416956, 29892012, 32296183]; Dvl3 [HPRD, SPIKE; PMID 16189514, 16713569]; Enox1 [HPRD, HuRI, IntAct, SPIKE; PMID 16189514, 32296183]; Fbp1 [HPRD, SPIKE; PMID 16189514, 16713569]; Fhl3 [HPRD, SPIKE; PMID 16189514, 16713569]; Gdi1 [HINT, IntAct; PMID 25910212, 25416956]; Hsbp1 [HuRI, IntAct; PMID 25416956, 29892012, 32296183]; Kctd13 [HPRD, HuRI, IntAct, SPIKE; PMID 16189514, 29892012, 32296183, 16713569]; Khdrbs3 [HPRD, SPIKE; PMID 16189514, 16713569]; Klhl12 [HPRD, HuRI, IntAct, SPIKE; PMID 16189514, 32296183, 16713569]; Krt15 [HPRD, HuRI, IntAct, SPIKE; PMID 16189514, 29892012, 32296183, 16713569]; Krtap4-13 [HuRI, IntAct; PMID 25416956, 29892012, 32296183]; Krtap4-2 [HPRD, SPIKE; PMID 16189514, 16713569]
- Binding partners, no direction known: Krtap4-24 [HPRD, SPIKE; PMID 16189514, 16713569]; Krtap4-25 [HPRD, SPIKE; PMID 16189514, 16713569]; Krtap4-26 [HuRI, IntAct; PMID 25416956, 29892012, 32296183]; Krtap4-6 [HuRI, IntAct; PMID 25416956, 29892012, 32296183]; Krtap4-7 [HPRD, SPIKE; PMID 16189514, 16713569]; Ldoc1 [HPRD, SPIKE; PMID 16189514, 16713569]; Lnx2 [HPRD, SPIKE; PMID 11922143, 16713569]; Mageb18 [HINT, HPRD, HuRI, IntAct, SPIKE; PMID 20864041, 16189514, 25416956, 29892012, 32296183, 17145710]; Mapk9 [HuRI, IntAct; PMID 25416956, 29892012, 32296183]; Memo1 [HuRI, IntAct; PMID 25416956, 32296183]; Mtus2 [HuRI, IntAct; PMID 25416956, 29892012]; Nagk [HPRD, HuRI, InnateDB, IntAct, SPIKE; PMID 16189514, 29892012, 16713569]; Necab2 [HPRD, HuRI, IntAct, SPIKE; PMID 16189514, 25416956, 32296183, 16713569]; Nme7 [HuRI, IntAct; PMID 25416956, 29892012, 32296183]; Nudt14 [HuRI, IntAct; PMID 25416956, 32296183]; Osgin1 [HuRI, IntAct; PMID 25416956, 32296183]; Pafah1b3 [HPRD, HuRI, InnateDB, IntAct, SPIKE; PMID 16189514, 29892012, 32296183, 16713569]; Paics [HPRD, HuRI, IntAct, SPIKE; PMID 16189514, 32296183, 16713569]; Pcbd1 [HPRD, HuRI, IntAct, SPIKE; PMID 16189514, 25416956, 32296183, 16713569]; Pnma1 [HuRI, IntAct; PMID 27107012, 32296183]; Prph [HuRI, IntAct; PMID 32296183, 32814053]; Rabac1 [HINT, HPRD, SPIKE; PMID 22087225, 16189514, 16713569]; Rad51d [HINT, IntAct; PMID 25910212, 25416956]; Rad54b [HPRD, HuRI, IntAct, SPIKE; PMID 16189514, 32296183, 16713569]; Rbmx [HPRD, HuRI, IntAct, SPIKE; PMID 16189514, 32296183, 16713569]; Rpia [HPRD, HuRI, IntAct, SPIKE; PMID 16189514, 29892012, 32296183, 16713569]; Rufy4 [HuRI, IntAct; PMID 25416956, 32296183]; Ruvbl2 [HuRI, IntAct; PMID 25416956, 32296183]; Sat1 [HPRD, HuRI, IntAct, SPIKE; PMID 16189514, 25416956, 29892012, 32296183, 16713569]; Src [DOMINO, Lit-BM-17, SPIKE; PMID 17936276]
- Binding partners, no direction known: Srsf1 [HPRD, SPIKE; PMID 16189514, 16713569]; Ssna1 [HuRI, IntAct; PMID 25416956, 29892012, 32296183]; Tifa [HPRD, SPIKE; PMID 16189514]; Traf1 [HuRI, IntAct; PMID 27107012, 32296183]; Traf2 [HPRD, HuRI, IntAct, SPIKE; PMID 16189514, 29892012, 32296183, 16713569]; Trim23 [HPRD, IntAct, SPIKE; PMID 16189514, 29892012, 31515488, 16713569]; Trim54 [HuRI, IntAct; PMID 25416956, 29892012, 32296183]; Trip13 [HPRD, HuRI, IntAct, SPIKE; PMID 16189514, 25416956, 29892012, 32296183, 16713569]; Tsc22d4 [HPRD, SPIKE; PMID 16189514, 16713569]; Tssk3 [HuRI, IntAct; PMID 25416956, 29892012, 32296183]; Vcp [HuRI, IntAct; PMID 25416956, 29892012, 32296183]; Zbtb43 [HPRD, HuRI, IntAct, SPIKE; PMID 16189514, 29892012, 32296183, 16713569]